# Methane metabolism - Lactobacillus helveticus CNRZ32
KEGG pathway lhv00680
Organism: Lactobacillus helveticus CNRZ32 (Prokaryotes > Bacteria > Bacilli > Lactobacillus)
Derived from the reference map by orthology, which does not show that the pathway is active here.
Class: Metabolism > Energy metabolism

Methane is metabolized principally by methanotrophs and methanogens in the global carbon cycle. Methanotrophs consume methane as the only source of carbon, while methanogens produce methane as a metabolic byproduct. Methylotrophs, which are microorganisms that can obtain energy for growth by oxidizing one-carbon compounds, such as methanol and methane, are situated between methanotrophs and methanogens. Methanogens can obtain energy for growth by converting a limited number of substrates to methane under anaerobic conditions. Three types of methanogenic pathways are known: CO2 to methane, methanol to methane, and acetate to methane. Methanogens use 2-mercaptoethanesulfonate (CoM; coenzyme M) as the terminal methyl carrier in methanogenesis and have four enzymes for CoM biosynthesis. Coenzyme B-Coenzyme M heterodisulfide reductase (Hdr), requiring for the final reaction steps of methanogenic pathway, is divided into two types: cytoplasmic HdrABC in most methanogens and membrane-bound HdrED in Methanosarcina species. In methanotrophs and methyltrophs methane is oxidized to form formaldehyde, which is at the diverging point for further oxidation to CO2 for energy source and assimilation for biosynthesis. There are three pathways that convert formaldehyde to C2 or C3 compounds: serine pathway, ribulose monophosphate pathway, and xylulose monophosphate pathway. The first two pathways are found in prokaryotes and the third is found in yeast. As a special case of methylotrophs, various amines can be used as carbon sources in trimethylamine metabolism.

Serine biosynthesis, glycerate-3P => serine (module M00020, partly present):
(1) 3-Phospho-D-glycerate => 3-Phosphonooxypyruvate. 3-Phospho-D-glycerate + NAD+ <=> 3-Phosphonooxypyruvate + NADH + H+ (R01513, EC 1.1.1.95). Catalysed by D-3-phosphoglycerate dehydrogenase / 2-oxoglutarate reductase: lhe_1387.
(2) 3-Phosphonooxypyruvate => O-Phospho-L-serine. O-Phospho-L-serine + 2-Oxoglutarate <=> 3-Phosphonooxypyruvate + L-Glutamate (R04173, EC 2.6.1.52). Catalysed by phosphoserine aminotransferase: lhe_1388.
(3) O-Phospho-L-serine => L-Serine. Reaction R00582. No gene is listed for this step.

Formaldehyde assimilation, ribulose monophosphate pathway (module M00345, partly present):
(1) D-Ribulose 5-phosphate + Formaldehyde => D-arabino-Hex-3-ulose 6-phosphate. Reaction R05338. No gene is listed for this step.
(2) D-arabino-Hex-3-ulose 6-phosphate => D-Fructose 6-phosphate. Reaction R05339. No gene is listed for this step.
(3) D-Fructose 6-phosphate => D-Fructose 1,6-bisphosphate. ATP + D-Fructose 6-phosphate <=> ADP + D-Fructose 1,6-bisphosphate (R00756, EC 2.7.1.11). Catalysed by 6-phosphofructokinase 1: lhe_0956.
(4) D-Fructose 1,6-bisphosphate <=> D-Glyceraldehyde 3-phosphate. D-Fructose 1,6-bisphosphate <=> Glycerone phosphate + D-Glyceraldehyde 3-phosphate (R01068, EC 4.1.2.13). Catalysed by fructose-bisphosphate aldolase, class II: lhe_1565.

Further reactions:
Glycine => L-Serine. 5,10-Methylenetetrahydrofolate + Glycine + H2O <=> Tetrahydrofolate + L-Serine (R00945, EC 2.1.2.1). Catalysed by glycine hydroxymethyltransferase: lhe_1825.
2-Phospho-D-glycerate <=> Phosphoenolpyruvate. 2-Phospho-D-glycerate <=> Phosphoenolpyruvate + H2O (R00658, EC 4.2.1.11). Catalysed by enolase 1/2/3: lhe_0896.
Acetate <=> Acetyl phosphate. ATP + Acetate <=> ADP + Acetyl phosphate (R00315, EC 2.7.2.1). Catalysed by acetate kinase: lhe_0503, lhe_0745, lhe_1066.
Acetyl phosphate <=> Acetyl-CoA. Acetyl-CoA + Orthophosphate <=> CoA + Acetyl phosphate (R00230, EC 2.3.1.8). Catalysed by phosphate acetyltransferase: lhe_0714.
L-Serine => 5,10-Methylenetetrahydromethanopterin. L-Serine + 5,6,7,8-Tetrahydromethanopterin <=> 5,10-Methylenetetrahydromethanopterin + Glycine + H2O (R09099, EC 2.1.2.1). Catalysed by glycine hydroxymethyltransferase: lhe_1825.
2-Phospho-D-glycerate <=> 3-Phospho-D-glycerate (R01518, EC 5.4.2.11). Catalysed by 2,3-bisphosphoglycerate-dependent phosphoglycerate mutase: lhe_1740, lhe_1887.
